Organism: Gomphillus americanus. Proteins placed by automatic annotation (unreviewed entries).

Sub-pathway: L-cysteine from L-homocysteine and L-serine
Step 1 of 2: cystathionine beta-synthase (EC 4.2.1.22). Genes: GOMPHAMPRED_003135 (A0A8H3EJW4)
  L-homocysteine + L-serine = L,L-cystathionine + H2O [RHEA:10112]

Pathway: L-cysteine biosynthesis (amino-acid biosynthesis) in Gomphillus americanus.
